One subsystem of 16bestgem Dictyota dichotoma MALE, a genome-scale metabolic model of Dictyota dichotoma: 3 reactions and 15 genes.

reaction | equation | compartment | EC | gene rule | PMID
Acetyl-CoA:acetyl-CoA C-acetyltransferase | 2 acetyl-CoA <-> acetoacetyl-CoA + coenzyme A | cytosol | - | (D_dichotoma_M_contig2821_9759_1) or (D_dichotoma_M_contig1309_2389_1) or (D_dichotoma_M_contig959_20292_1) or (D_dichotoma_M_contig2060_6614_1) or (D_dichotoma_M_contig210_6862_1) or (D_dichotoma_M_contig462_14551_1) or (D_dichotoma_M_contig547_16101_1) or (D_dichotoma_M_contig592_16788_1) | -
(S)-3-Hydroxy-3-methylglutaryl-CoA acetoacetyl-CoA-lyase | acetoacetyl-CoA + H2O + acetyl-CoA <-> H+ + coenzyme A + (S)-3-hydroxy-3-methylglutaryl-CoA | cytosol | - | (D_dichotoma_M_contig32_11030_1) or (D_dichotoma_M_contig131_2399_1) or (D_dichotoma_M_contig1168_1372_1) or (D_dichotoma_M_contig131_2399_1 and D_dichotoma_M_contig32_11030_1) or (D_dichotoma_M_contig1779_5157_1 and D_dichotoma_M_contig1779_5158_1) | -
(S)-3-Hydroxy-3-methylglutaryl-CoA acetoacetate-lyase | (S)-3-hydroxy-3-methylglutaryl-CoA -> acetoacetate + acetyl-CoA | cytosol | - | (D_dichotoma_M_contig369_12371_1) or (D_dichotoma_M_contig2566_8825_1) | -

Genes: D_dichotoma_M_contig2821_9759_1, D_dichotoma_M_contig1309_2389_1, D_dichotoma_M_contig959_20292_1, D_dichotoma_M_contig2060_6614_1, D_dichotoma_M_contig210_6862_1, D_dichotoma_M_contig462_14551_1, D_dichotoma_M_contig547_16101_1, D_dichotoma_M_contig592_16788_1, D_dichotoma_M_contig369_12371_1, D_dichotoma_M_contig2566_8825_1, D_dichotoma_M_contig32_11030_1, D_dichotoma_M_contig131_2399_1, D_dichotoma_M_contig1168_1372_1, D_dichotoma_M_contig1779_5157_1, D_dichotoma_M_contig1779_5158_1

Subsystem: ketogenesis